Taurine biosynthesis in Chroicocephalus maculipennis

Class: Organosulfur biosynthesis. Proteins placed by automatic annotation (unreviewed entries).

Sub-pathway: hypotaurine from L-cysteine
Step 1 of 2: cysteine dioxygenase (EC 1.13.11.20). Genes: Cdo1 (CHRMAC_R14294, A0A7K5NXG4)
  L-cysteine + O2 = 3-sulfino-L-alanine + H(+) [RHEA:20441]
